Organism: Stieleria maiorica. Proteins placed by automatic annotation (unreviewed entries).

Sub-pathway: FMN from riboflavin (ATP route)
Step 1 of 1: riboflavin kinase (EC 2.7.1.26); FAD synthase (EC 2.7.7.2). Genes: ribF (Mal15_07500, A0A5B9M6K0)
  riboflavin + ATP = FMN + ADP + H(+) [RHEA:14357]
  FMN + ATP + H(+) = FAD + diphosphate [RHEA:17237]

Pathway: FMN biosynthesis (cofactor biosynthesis) in Stieleria maiorica.
